ecYeastGEM_batch (ecModels, model): Terpenoid backbone biosynthesis
Organism: Saccharomyces cerevisiae S288C
85 reactions and 15 genes.

1. CAAX farnesyltransferase (No1)
   4-hydroxybenzoate + nonaprenyl diphosphate + 0.00021359 prot_P22007 + 0.00021359 prot_P29703 -> diphosphate + nonaprenyl 4-hydroxybenzoate  (cytoplasm)
   Genes: RAM1 [YDL090C] and RAM2 [YKL019W]

2. trans-pentaprenyltranstransferase (No1)
   isopentenyl diphosphate [mitochondrion] + pentaprenyl diphosphate [mitochondrion] + 0.0075075 prot_P18900 [cytoplasm] -> diphosphate [mitochondrion] + hexaprenyl diphosphate [mitochondrion]
   Genes: COQ1 [YBR003W]

3. acetyl-CoA C-acetyltransferase (No1)
   2 acetyl-CoA + 3.0864e-07 prot_P41338 -> acetoacetyl-CoA + CoA  (cytoplasm)
   Genes: ERG10 [YPL028W]

4. hydroxymethylglutaryl CoA synthase (No1)
   acetoacetyl-CoA + acetyl-CoA + H2O + 0.00066934 prot_P54839 -> 3-hydroxy-3-methylglutaryl-CoA + CoA + H+  (cytoplasm)
   Genes: ERG13 [YML126C]

5. hydroxymethylglutaryl CoA reductase (arm)
   3-hydroxy-3-methylglutaryl-CoA + 2 H+ + 2 NADPH -> pmet_r_0558  (cytoplasm)
   Genes: HMG2 [YLR450W] or HMG1 [YML075C]

6. hydroxymethylglutaryl CoA reductase (No1)
   pmet_r_0558 + 6.00259e-06 prot_P12684 -> (R)-mevalonate + CoA + 2 NADP(+)  (cytoplasm)
   Genes: HMG2 [YLR450W]

7. mevalonate kinase (atp) (No1)
   (R)-mevalonate + ATP + 1.2684e-05 prot_P07277 -> (R)-5-phosphomevalonic acid + ADP + H+  (cytoplasm)
   Genes: ERG12 [YMR208W]

8. phosphomevalonate kinase (No1)
   (R)-5-phosphomevalonic acid + ATP + 8.1699e-05 prot_P24521 -> (R)-5-diphosphomevalonic acid + ADP  (cytoplasm)
   Genes: ERG8 [YMR220W]

9. mevalonate pyrophoshate decarboxylase (No1)
   (R)-5-diphosphomevalonic acid + ATP + 5.6689e-05 prot_P32377 -> ADP + CO2 + isopentenyl diphosphate + phosphate  (cytoplasm)
   Genes: MVD1 [YNR043W]

10. dimethylallyltranstransferase (No1)
   isopentenyl diphosphate + prenyl diphosphate(3-) + 0.00025253 prot_P08524 -> diphosphate + geranyl diphosphate  (cytoplasm)
   Genes: ERG20 [YJL167W]

11. geranyltranstransferase (No1)
   geranyl diphosphate + isopentenyl diphosphate + 0.00025253 prot_P08524 -> farnesyl diphosphate + diphosphate  (cytoplasm)
   Genes: ERG20 [YJL167W]

12. farnesyltranstransferase (No1)
   farnesyl diphosphate + isopentenyl diphosphate + 8.4175e-05 prot_Q12051 -> geranylgeranyl diphosphate + diphosphate  (cytoplasm)
   Genes: BTS1 [YPL069C]

13. isopentenyl-diphosphate D-isomerase (No1)
   isopentenyl diphosphate + 9.2902e-09 prot_P15496 -> prenyl diphosphate(3-)  (cytoplasm)
   Genes: IDI1 [YPL117C]

14. isopentenyl-diphosphate D-isomerase (reversible) (No1)
   prenyl diphosphate(3-) + 0.0045849 prot_P15496 -> isopentenyl diphosphate  (cytoplasm)
   Genes: IDI1 [YPL117C]

15. mevalonate kinase (ctp) (No1)
   (R)-mevalonate + CTP + 1.2684e-05 prot_P07277 -> (R)-5-phosphomevalonic acid + CDP + H+  (cytoplasm)
   Genes: ERG12 [YMR208W]

16. mevalonate kinase (gtp) (No1)
   (R)-mevalonate + GTP + 1.2684e-05 prot_P07277 -> (R)-5-phosphomevalonic acid + GDP + H+  (cytoplasm)
   Genes: ERG12 [YMR208W]

17. mevalonate kinase (UTP) (No1)
   (R)-mevalonate + UTP + 1.2684e-05 prot_P07277 -> (R)-5-phosphomevalonic acid + H+ + UDP  (cytoplasm)
   Genes: ERG12 [YMR208W]

18. hydroxymethylglutaryl CoA reductase (No2)
   pmet_r_0558 + 6.00603e-06 prot_P12683 -> (R)-mevalonate + CoA + 2 NADP(+)  (cytoplasm)
   Genes: HMG1 [YML075C]

19. acetyl-CoA C-acetyltransferase (reversible) (No1)
   acetoacetyl-CoA + CoA + 5.5556e-11 prot_P41338 -> 2 acetyl-CoA  (cytoplasm)
   Genes: ERG10 [YPL028W]

20. acetyl-CoA C-acetyltransferase (No1)
   2 acetyl-CoA [mitochondrion] + 3.0864e-07 prot_P41338 [cytoplasm] -> acetoacetyl-CoA [mitochondrion] + CoA [mitochondrion]
   Genes: ERG10 [YPL028W]

21. hydroxymethylglutaryl CoA synthase (No1)
   acetoacetyl-CoA [mitochondrion] + acetyl-CoA [mitochondrion] + H2O [mitochondrion] + 0.00066934 prot_P54839 [cytoplasm] -> 3-hydroxy-3-methylglutaryl-CoA [mitochondrion] + CoA [mitochondrion] + H+ [mitochondrion]
   Genes: ERG13 [YML126C]

22. acetyl-CoA C-acetyltransferase (reversible) (No1)
   acetoacetyl-CoA [mitochondrion] + CoA [mitochondrion] + 5.5556e-11 prot_P41338 [cytoplasm] -> 2 acetyl-CoA [mitochondrion]
   Genes: ERG10 [YPL028W]

23. cis-prenyltransferase step 01 (arm)
   farnesyl diphosphate + isopentenyl diphosphate -> pmet_r_0281  (lipid particle)
   Genes: RER2 [YBR002C] or SRT1 [YMR101C]

24. cis-prenyltransferase step 01 (No1)
   pmet_r_0281 [lipid particle] + 8.4175e-05 prot_P35196 [cytoplasm] -> diphosphate [lipid particle] + geranylgeranyl diphosphate [lipid particle]
   Genes: RER2 [YBR002C]

25. cis-prenyltransferase step 02 (arm)
   geranylgeranyl diphosphate + isopentenyl diphosphate -> pmet_r_0282  (lipid particle)
   Genes: RER2 [YBR002C] or SRT1 [YMR101C]

26. cis-prenyltransferase step 02 (No1)
   0.00081699 prot_P35196 [cytoplasm] + pmet_r_0282 [lipid particle] -> diphosphate [lipid particle] + pentaprenyl diphosphate [lipid particle]
   Genes: RER2 [YBR002C]

27. cis-prenyltransferase step 03 (arm)
   isopentenyl diphosphate + pentaprenyl diphosphate -> pmet_r_0283  (lipid particle)
   Genes: RER2 [YBR002C] or SRT1 [YMR101C]

28. cis-prenyltransferase step 03 (No1)
   0.0075075 prot_P35196 [cytoplasm] + pmet_r_0283 [lipid particle] -> diphosphate [lipid particle] + hexaprenyl diphosphate [lipid particle]
   Genes: RER2 [YBR002C]

29. cis-prenyltransferase step 04 (arm)
   hexaprenyl diphosphate + isopentenyl diphosphate -> pmet_r_0284  (lipid particle)
   Genes: RER2 [YBR002C] or SRT1 [YMR101C]

30. cis-prenyltransferase step 04 (No1)
   0.0075075 prot_P35196 [cytoplasm] + pmet_r_0284 [lipid particle] -> diphosphate [lipid particle] + heptaprenyl diphosphate [lipid particle]
   Genes: RER2 [YBR002C]

31. cis-prenyltransferase step 05 (arm)
   heptaprenyl diphosphate + isopentenyl diphosphate -> pmet_r_0285  (lipid particle)
   Genes: RER2 [YBR002C] or SRT1 [YMR101C]

32. cis-prenyltransferase step 05 (No1)
   0.0075075 prot_P35196 [cytoplasm] + pmet_r_0285 [lipid particle] -> diphosphate [lipid particle] + octaprenyl diphosphate [lipid particle]
   Genes: RER2 [YBR002C]

33. cis-prenyltransferase step 06 (arm)
   isopentenyl diphosphate + octaprenyl diphosphate -> pmet_r_0286  (lipid particle)
   Genes: RER2 [YBR002C] or SRT1 [YMR101C]

34. cis-prenyltransferase step 06 (No1)
   0.0075075 prot_P35196 [cytoplasm] + pmet_r_0286 [lipid particle] -> diphosphate [lipid particle] + nonaprenyl diphosphate [lipid particle]
   Genes: RER2 [YBR002C]

35. cis-prenyltransferase step 07 (arm)
   isopentenyl diphosphate + nonaprenyl diphosphate -> pmet_r_0287  (lipid particle)
   Genes: RER2 [YBR002C] or SRT1 [YMR101C]

36. cis-prenyltransferase step 07 (No1)
   0.0075075 prot_P35196 [cytoplasm] + pmet_r_0287 [lipid particle] -> decaprenyl diphosphate [lipid particle] + diphosphate [lipid particle]
   Genes: RER2 [YBR002C]

37. cis-prenyltransferase step 08 (arm)
   decaprenyl diphosphate + isopentenyl diphosphate -> pmet_r_0288  (lipid particle)
   Genes: RER2 [YBR002C] or SRT1 [YMR101C]

38. cis-prenyltransferase step 08 (No1)
   0.0075075 prot_P35196 [cytoplasm] + pmet_r_0288 [lipid particle] -> diphosphate [lipid particle] + undecaprenyl diphosphate [lipid particle]
   Genes: RER2 [YBR002C]

39. cis-prenyltransferase step 09 (arm)
   isopentenyl diphosphate + undecaprenyl diphosphate -> pmet_r_0289  (lipid particle)
   Genes: RER2 [YBR002C] or SRT1 [YMR101C]

40. cis-prenyltransferase step 09 (No1)
   0.0075075 prot_P35196 [cytoplasm] + pmet_r_0289 [lipid particle] -> diphosphate [lipid particle] + dodecaprenyl diphosphate [lipid particle]
   Genes: RER2 [YBR002C]

41. cis-prenyltransferase step 10 (arm)
   dodecaprenyl diphosphate + isopentenyl diphosphate -> pmet_r_0290  (lipid particle)
   Genes: RER2 [YBR002C] or SRT1 [YMR101C]

42. cis-prenyltransferase step 10 (No1)
   0.0075075 prot_P35196 [cytoplasm] + pmet_r_0290 [lipid particle] -> diphosphate [lipid particle] + tridecaprenyl diphosphate [lipid particle]
   Genes: RER2 [YBR002C]

43. cis-prenyltransferase step 11 (arm)
   isopentenyl diphosphate + tridecaprenyl diphosphate -> pmet_r_0291  (lipid particle)
   Genes: RER2 [YBR002C] or SRT1 [YMR101C]

44. cis-prenyltransferase step 11 (No1)
   0.0075075 prot_P35196 [cytoplasm] + pmet_r_0291 [lipid particle] -> diphosphate [lipid particle] + tetradecaprenyl diphosphate [lipid particle]
   Genes: RER2 [YBR002C]

45. cis-prenyltransferase step 12 (arm)
   isopentenyl diphosphate + tetradecaprenyl diphosphate -> pmet_r_0292  (lipid particle)
   Genes: RER2 [YBR002C] or SRT1 [YMR101C]

46. cis-prenyltransferase step 12 (No1)
   0.0075075 prot_P35196 [cytoplasm] + pmet_r_0292 [lipid particle] -> diphosphate [lipid particle] + pentadecaprenyl diphosphate [lipid particle]
   Genes: RER2 [YBR002C]

47. cis-prenyltransferase step 13 (arm)
   isopentenyl diphosphate + pentadecaprenyl diphosphate -> pmet_r_0293  (lipid particle)
   Genes: RER2 [YBR002C] or SRT1 [YMR101C]

48. cis-prenyltransferase step 13 (No1)
   0.0075075 prot_P35196 [cytoplasm] + pmet_r_0293 [lipid particle] -> diphosphate [lipid particle] + hexadecaprenyl diphosphate [lipid particle]
   Genes: RER2 [YBR002C]

49. cis-prenyltransferase step 14 (arm)
   hexadecaprenyl diphosphate + isopentenyl diphosphate -> pmet_r_0294  (lipid particle)
   Genes: RER2 [YBR002C] or SRT1 [YMR101C]

50. cis-prenyltransferase step 14 (No1)
   0.0075075 prot_P35196 [cytoplasm] + pmet_r_0294 [lipid particle] -> diphosphate [lipid particle] + heptadecaprenyl diphosphate [lipid particle]
   Genes: RER2 [YBR002C]

51. cis-prenyltransferase step 15 (arm)
   heptadecaprenyl diphosphate + isopentenyl diphosphate -> pmet_r_0295  (lipid particle)
   Genes: RER2 [YBR002C] or SRT1 [YMR101C]

52. cis-prenyltransferase step 15 (No1)
   0.0075075 prot_P35196 [cytoplasm] + pmet_r_0295 [lipid particle] -> diphosphate [lipid particle] + octadecaprenyl diphosphate [lipid particle]
   Genes: RER2 [YBR002C]

53. cis-prenyltransferase step 16 (arm)
   isopentenyl diphosphate + octadecaprenyl diphosphate -> pmet_r_0296  (lipid particle)
   Genes: RER2 [YBR002C] or SRT1 [YMR101C]

54. cis-prenyltransferase step 16 (No1)
   0.0075075 prot_P35196 [cytoplasm] + pmet_r_0296 [lipid particle] -> diphosphate [lipid particle] + nonadecaprenyl diphosphate [lipid particle]
   Genes: RER2 [YBR002C]

55. cis-prenyltransferase step 17 (arm)
   isopentenyl diphosphate + nonadecaprenyl diphosphate -> pmet_r_0297  (lipid particle)
   Genes: RER2 [YBR002C] or SRT1 [YMR101C]

56. cis-prenyltransferase step 17 (No1)
   0.0075075 prot_P35196 [cytoplasm] + pmet_r_0297 [lipid particle] -> diphosphate [lipid particle] + icosaprenyl diphosphate [lipid particle]
   Genes: RER2 [YBR002C]

57. cis-prenyltransferase step 18 (arm)
   icosaprenyl diphosphate + isopentenyl diphosphate -> pmet_r_0298  (lipid particle)
   Genes: RER2 [YBR002C] or SRT1 [YMR101C]

58. cis-prenyltransferase step 18 (No1)
   0.0075075 prot_P35196 [cytoplasm] + pmet_r_0298 [lipid particle] -> diphosphate [lipid particle] + henicosaprenyl diphosphate [lipid particle]
   Genes: RER2 [YBR002C]

59. cis-prenyltransferase step 19 (arm)
   henicosaprenyl diphosphate + isopentenyl diphosphate -> pmet_r_0299  (lipid particle)
   Genes: RER2 [YBR002C] or SRT1 [YMR101C]

60. cis-prenyltransferase step 19 (No1)
   0.0075075 prot_P35196 [cytoplasm] + pmet_r_0299 [lipid particle] -> diphosphate [lipid particle] + docosaprenyl diphosphate [lipid particle]
   Genes: RER2 [YBR002C]

61. cis-prenyltransferase step 19 (No2)
   0.0075075 prot_Q03175 [cytoplasm] + pmet_r_0299 [lipid particle] -> diphosphate [lipid particle] + docosaprenyl diphosphate [lipid particle]
   Genes: SRT1 [YMR101C]

62. cis-prenyltransferase step 18 (No2)
   0.0075075 prot_Q03175 [cytoplasm] + pmet_r_0298 [lipid particle] -> diphosphate [lipid particle] + henicosaprenyl diphosphate [lipid particle]
   Genes: SRT1 [YMR101C]

63. cis-prenyltransferase step 17 (No2)
   0.0075075 prot_Q03175 [cytoplasm] + pmet_r_0297 [lipid particle] -> diphosphate [lipid particle] + icosaprenyl diphosphate [lipid particle]
   Genes: SRT1 [YMR101C]

64. cis-prenyltransferase step 16 (No2)
   0.0075075 prot_Q03175 [cytoplasm] + pmet_r_0296 [lipid particle] -> diphosphate [lipid particle] + nonadecaprenyl diphosphate [lipid particle]
   Genes: SRT1 [YMR101C]

65. cis-prenyltransferase step 15 (reversible) (arm)
   diphosphate + octadecaprenyl diphosphate -> pmet_r_0295_REV  (lipid particle)
   Genes: RER2 [YBR002C] or SRT1 [YMR101C]

66. cis-prenyltransferase step 15 (reversible) (No1)
   8.4175e-05 prot_P35196 [cytoplasm] + pmet_r_0295_REV [lipid particle] -> heptadecaprenyl diphosphate [lipid particle] + isopentenyl diphosphate [lipid particle]
   Genes: RER2 [YBR002C]

67. cis-prenyltransferase step 14 (reversible) (arm)
   diphosphate + heptadecaprenyl diphosphate -> pmet_r_0294_REV  (lipid particle)
   Genes: RER2 [YBR002C] or SRT1 [YMR101C]

68. cis-prenyltransferase step 14 (reversible) (No1)
   8.4175e-05 prot_P35196 [cytoplasm] + pmet_r_0294_REV [lipid particle] -> hexadecaprenyl diphosphate [lipid particle] + isopentenyl diphosphate [lipid particle]
   Genes: RER2 [YBR002C]

69. cis-prenyltransferase step 14 (reversible) (No2)
   8.4175e-05 prot_Q03175 [cytoplasm] + pmet_r_0294_REV [lipid particle] -> hexadecaprenyl diphosphate [lipid particle] + isopentenyl diphosphate [lipid particle]
   Genes: SRT1 [YMR101C]

70. cis-prenyltransferase step 15 (reversible) (No2)
   8.4175e-05 prot_Q03175 [cytoplasm] + pmet_r_0295_REV [lipid particle] -> heptadecaprenyl diphosphate [lipid particle] + isopentenyl diphosphate [lipid particle]
   Genes: SRT1 [YMR101C]

71. cis-prenyltransferase step 15 (No2)
   0.0075075 prot_Q03175 [cytoplasm] + pmet_r_0295 [lipid particle] -> diphosphate [lipid particle] + octadecaprenyl diphosphate [lipid particle]
   Genes: SRT1 [YMR101C]

72. cis-prenyltransferase step 14 (No2)
   0.0075075 prot_Q03175 [cytoplasm] + pmet_r_0294 [lipid particle] -> diphosphate [lipid particle] + heptadecaprenyl diphosphate [lipid particle]
   Genes: SRT1 [YMR101C]

73. cis-prenyltransferase step 13 (No2)
   0.0075075 prot_Q03175 [cytoplasm] + pmet_r_0293 [lipid particle] -> diphosphate [lipid particle] + hexadecaprenyl diphosphate [lipid particle]
   Genes: SRT1 [YMR101C]

74. cis-prenyltransferase step 12 (No2)
   0.0075075 prot_Q03175 [cytoplasm] + pmet_r_0292 [lipid particle] -> diphosphate [lipid particle] + pentadecaprenyl diphosphate [lipid particle]
   Genes: SRT1 [YMR101C]

75. cis-prenyltransferase step 11 (No2)
   0.0075075 prot_Q03175 [cytoplasm] + pmet_r_0291 [lipid particle] -> diphosphate [lipid particle] + tetradecaprenyl diphosphate [lipid particle]
   Genes: SRT1 [YMR101C]

76. cis-prenyltransferase step 10 (No2)
   0.0075075 prot_Q03175 [cytoplasm] + pmet_r_0290 [lipid particle] -> diphosphate [lipid particle] + tridecaprenyl diphosphate [lipid particle]
   Genes: SRT1 [YMR101C]

77. cis-prenyltransferase step 09 (No2)
   0.0075075 prot_Q03175 [cytoplasm] + pmet_r_0289 [lipid particle] -> diphosphate [lipid particle] + dodecaprenyl diphosphate [lipid particle]
   Genes: SRT1 [YMR101C]

78. cis-prenyltransferase step 08 (No2)
   0.0075075 prot_Q03175 [cytoplasm] + pmet_r_0288 [lipid particle] -> diphosphate [lipid particle] + undecaprenyl diphosphate [lipid particle]
   Genes: SRT1 [YMR101C]

79. cis-prenyltransferase step 07 (No2)
   0.0075075 prot_Q03175 [cytoplasm] + pmet_r_0287 [lipid particle] -> decaprenyl diphosphate [lipid particle] + diphosphate [lipid particle]
   Genes: SRT1 [YMR101C]

80. cis-prenyltransferase step 06 (No2)
   0.0075075 prot_Q03175 [cytoplasm] + pmet_r_0286 [lipid particle] -> diphosphate [lipid particle] + nonaprenyl diphosphate [lipid particle]
   Genes: SRT1 [YMR101C]

81. cis-prenyltransferase step 05 (No2)
   0.0075075 prot_Q03175 [cytoplasm] + pmet_r_0285 [lipid particle] -> diphosphate [lipid particle] + octaprenyl diphosphate [lipid particle]
   Genes: SRT1 [YMR101C]

82. cis-prenyltransferase step 04 (No2)
   0.0075075 prot_Q03175 [cytoplasm] + pmet_r_0284 [lipid particle] -> diphosphate [lipid particle] + heptaprenyl diphosphate [lipid particle]
   Genes: SRT1 [YMR101C]

83. cis-prenyltransferase step 03 (No2)
   0.0075075 prot_Q03175 [cytoplasm] + pmet_r_0283 [lipid particle] -> diphosphate [lipid particle] + hexaprenyl diphosphate [lipid particle]
   Genes: SRT1 [YMR101C]

84. cis-prenyltransferase step 02 (No2)
   0.00081699 prot_Q03175 [cytoplasm] + pmet_r_0282 [lipid particle] -> diphosphate [lipid particle] + pentaprenyl diphosphate [lipid particle]
   Genes: SRT1 [YMR101C]

85. cis-prenyltransferase step 01 (No2)
   pmet_r_0281 [lipid particle] + 8.4175e-05 prot_Q03175 [cytoplasm] -> diphosphate [lipid particle] + geranylgeranyl diphosphate [lipid particle]
   Genes: SRT1 [YMR101C]